Glycerophospholipid metabolism in Paracoccus onubensis

Class: Membrane lipid metabolism. Proteins placed by automatic annotation (unreviewed entries).

Member: glycerol-3-phosphate dehydrogenase [NAD(P)(+)] (EC 1.1.1.94); glycerol-3-phosphate dehydrogenase (NAD(+)) (EC 1.1.1.8). Genes: gpsA (D3P04_20295, A0A418SMX2)
  sn-glycerol 3-phosphate + NAD(+) = dihydroxyacetone phosphate + NADH + H(+) [RHEA:11092]
  sn-glycerol 3-phosphate + NADP(+) = dihydroxyacetone phosphate + NADPH + H(+) [RHEA:11096]
